Quorum sensing - Sodalis ligni
KEGG pathway slig02024
Organism: Sodalis ligni (Prokaryotes > Bacteria > Enterobacteria > Sodalis)
Derived from the reference map by orthology, which does not show that the pathway is active here.
Class: Cellular Processes > Cellular community - prokaryotes

## Interactions and regulation (reference wiring, genes placed by orthology)
  Key: -> activation, -| inhibition, => induced expression, =| repressed expression, --- binding, -+- dissociation, ..> indirect effect, -/- lost interaction, ... state change.
  luxS is linked to R-THMF (relation type not given)
  R-THMF is linked to lsrR (relation type not given)
  lsrR =| lsrB; lsrD; lsrF; lsrG; lsrK; lsrR
  GTU79_03830 [expR]/GTU79_20510 [expR] => GTU79_03830 [expR]/GTU79_20510 [expR]
  GTU79_03830 [expR]/GTU79_20510 [expR] =| GTU79_03830 [expR]/GTU79_20510 [expR]; rcsA
  crp => zur

## Genes
  luxS (GTU79_22370): S-ribosylhomocysteine lyase [K07173; EC 4.4.1.21]
  GTU79_15500: anthranilate synthase component 1 [K01657; EC 4.1.3.27]
  GTU79_15505: gamma-glutamyl-gamma-aminobutyrate hydrolase family protein [K01658; EC 4.1.3.27]
  aroG (GTU79_07780): 3-deoxy-7-phosphoheptulonate synthase AroG [K01626; EC 2.5.1.54]
  GTU79_14225: 3-deoxy-7-phosphoheptulonate synthase [K01626; EC 2.5.1.54]
  GTU79_16790: 3-deoxy-7-phosphoheptulonate synthase [K01626; EC 2.5.1.54]
  GTU79_22325: 3-deoxy-7-phosphoheptulonate synthase [K01626; EC 2.5.1.54]
  glrR (GTU79_20865): two-component system response regulator GlrR [K07715]
  flhC (GTU79_16625): flagellar transcriptional regulator FlhC [K02402]
  kdpE (GTU79_07595): two-component system response regulator KdpE [K07667]
  lsrB (GTU79_26065): autoinducer 2 ABC transporter substrate-binding protein LsrB [K10555]
  lsrD (GTU79_26070): autoinducer 2 ABC transporter permease LsrD [K10557]
  lsrK (GTU79_26090): autoinducer-2 kinase [K11216; EC 2.7.1.189]
  lsrR (GTU79_26085): transcriptional regulator LsrR [K11531]
  lsrF (GTU79_26060): 3-hydroxy-5-phosphonooxypentane-2,4-dione thiolase [K08321; EC 2.3.1.245]
  lsrG (GTU79_26055): (4S)-4-hydroxy-5-phosphonooxypentane-2,3-dione isomerase [K11530; EC 5.3.1.32]
  GTU79_13795: ABC transporter substrate-binding protein [K02055]
  GTU79_21735: extracellular solute-binding protein [K02055]
  GTU79_27980: ABC transporter substrate-binding protein [K02055]
  GTU79_13805: ABC transporter permease [K02053]
  GTU79_21720: ABC transporter permease subunit [K02053]
  GTU79_26500: ABC transporter permease [K02053]
  GTU79_27965: ABC transporter permease [K02053]
  GTU79_21725: ABC transporter permease subunit [K02054]
  GTU79_26505: ABC transporter permease [K02054]
  GTU79_27970: ABC transporter permease subunit [K02054]
  GTU79_13775: ABC transporter ATP-binding protein [K02052]
  GTU79_21730: ABC transporter ATP-binding protein [K02052]
  GTU79_25060: ABC transporter ATP-binding protein [K02052]
  GTU79_26510: ABC transporter ATP-binding protein [K02052]
  GTU79_27960: ABC transporter ATP-binding protein [K02052]
  GTU79_01080: branched-chain amino acid ABC transporter substrate-binding protein [K01999]
  GTU79_03880: branched-chain amino acid ABC transporter substrate-binding protein [K01999]
  GTU79_09565: ABC transporter substrate-binding protein [K01999]
  GTU79_27115: branched-chain amino acid ABC transporter substrate-binding protein [K01999]
  livH (GTU79_01085): high-affinity branched-chain amino acid ABC transporter permease LivH [K01997]
  GTU79_03885: branched-chain amino acid ABC transporter permease LivH [K01997]
  GTU79_27095: branched-chain amino acid ABC transporter permease [K01997]
  GTU79_01090: high-affinity branched-chain amino acid ABC transporter permease LivM [K01998]
  GTU79_27100: ABC transporter ATP-binding protein [K01998]
  livG (GTU79_01095): high-affinity branched-chain amino acid ABC transporter ATP-binding protein LivG [K01995]
  GTU79_03895: ATP-binding cassette domain-containing protein [K01995]
  GTU79_09550: ABC transporter ATP-binding protein [K01995]
  GTU79_27105: ABC transporter ATP-binding protein [K01995]
  livF (GTU79_01100): high-affinity branched-chain amino acid ABC transporter ATP-binding protein LivF [K01996]
  GTU79_03900: ABC transporter ATP-binding protein [K01996]
  GTU79_09545: ABC transporter ATP-binding protein [K01996]
  GTU79_27110: ABC transporter ATP-binding protein [K01996]
  GTU79_03830: LuxR family transcriptional regulator [K19734]
  GTU79_20510: helix-turn-helix transcriptional regulator [K19734]
  rcsA (GTU79_27880): transcriptional regulator RcsA [K07781]
  GTU79_10150: AMP-binding protein [K01897; EC 6.2.1.3]
  crp (GTU79_02395): cAMP-activated global transcriptional regulator CRP [K10914]
  zur (GTU79_27885): zinc uptake transcriptional repressor Zur [K09823]
  ribA (GTU79_15365): GTP cyclohydrolase II [K01497; EC 3.5.4.25]
  ribD (GTU79_06670): bifunctional diaminohydroxyphosphoribosylaminopyrimidine deaminase/5-amino-6-(5-phosphoribosylamino)uracil reductase RibD [K11752; EC 3.5.4.26, 1.1.1.193]
  GTU79_11680: efflux transporter outer membrane subunit [K18139]
  GTU79_13265: efflux transporter outer membrane subunit [K18139]
  GTU79_19975: efflux transporter outer membrane subunit [K18139]
  GTU79_25515: efflux transporter outer membrane subunit [K18139]
  GTU79_12020: oligopeptide ABC transporter substrate-binding protein OppA [K15580]
  GTU79_15160: oligopeptide ABC transporter substrate-binding protein OppA [K15580]
  oppA (GTU79_15610): oligopeptide ABC transporter substrate-binding protein OppA [K15580]
  GTU79_17960: oligopeptide ABC transporter substrate-binding protein OppA [K15580]
  oppB (GTU79_15605): oligopeptide ABC transporter permease OppB [K15581]
  oppC (GTU79_15600): oligopeptide ABC transporter permease OppC [K15582]
  GTU79_12905: ABC transporter ATP-binding protein [K15583]
  GTU79_15595: ABC transporter ATP-binding protein [K15583]
  GTU79_12910: ABC transporter ATP-binding protein [K10823]
  oppF (GTU79_15590): murein tripeptide/oligopeptide ABC transporter ATP binding protein OppF [K10823]
  GTU79_00690: ABC transporter substrate-binding protein [K02035]
  GTU79_00695: ABC transporter substrate-binding protein [K02035]
  GTU79_06095: TIGR04028 family ABC transporter substrate-binding protein [K02035]
  GTU79_09490: ABC transporter substrate-binding protein [K02035]
  GTU79_09995: ABC transporter substrate-binding protein [K02035]
  GTU79_10775: ABC transporter substrate-binding protein [K02035]
  GTU79_11790: ABC transporter substrate-binding protein [K02035]
  GTU79_20005: ABC transporter substrate-binding protein [K02035]
  GTU79_24860: ABC transporter substrate-binding protein [K02035]
  GTU79_29280: hypothetical protein [K02035]
  GTU79_00735: ABC transporter permease [K02033]
  GTU79_06090: ABC transporter permease [K02033]
  GTU79_09485: ABC transporter permease [K02033]
  GTU79_10515: ABC transporter permease [K02033]
  GTU79_10635: ABC transporter permease [K02033]
  GTU79_10780: ABC transporter permease [K02033]
  GTU79_12895: ABC transporter permease [K02033]
  GTU79_20025: ABC transporter permease [K02033]
  GTU79_21560: ABC transporter permease [K02033]
  GTU79_24125: ABC transporter permease [K02033]
  GTU79_24855: ABC transporter permease [K02033]
  GTU79_29300: ABC transporter permease [K02033]
  GTU79_00730: ABC transporter permease [K02034]
  GTU79_06085: ABC transporter permease [K02034]
  GTU79_09480: ABC transporter permease [K02034]
  GTU79_09985: ABC transporter permease [K02034]
  GTU79_10510: ABC transporter permease [K02034]
  GTU79_10630: ABC transporter permease [K02034]
  GTU79_10785: ABC transporter permease [K02034]
  GTU79_11780: ABC transporter permease [K02034]
  GTU79_20020: ABC transporter permease [K02034]
  GTU79_21565: ABC transporter permease [K02034]
  GTU79_24130: ABC transporter permease [K02034]
  GTU79_24850: ABC transporter permease [K02034]
  GTU79_29295: ABC transporter permease [K02034]
  GTU79_06080: ABC transporter ATP-binding protein [K02031]
  GTU79_09475: ABC transporter ATP-binding protein [K02031]
  GTU79_09975: ABC transporter ATP-binding protein [K02031]
  GTU79_10505: ABC transporter ATP-binding protein [K02031]
  GTU79_10765: ABC transporter ATP-binding protein [K02031]
  GTU79_11800: ABC transporter ATP-binding protein [K02031]
  GTU79_20015: ABC transporter ATP-binding protein [K02031]
  GTU79_21570: ABC transporter ATP-binding protein [K02031]
  GTU79_24135: ABC transporter ATP-binding protein [K02031]
  GTU79_24845: ABC transporter ATP-binding protein [K02031]
  GTU79_29290: ABC transporter ATP-binding protein [K02031]
  GTU79_09470: ABC transporter ATP-binding protein [K02032]
  GTU79_09980: ABC transporter ATP-binding protein [K02032]
  GTU79_10500: dipeptide ABC transporter ATP-binding protein [K02032]
  GTU79_10770: ATP-binding cassette domain-containing protein [K02032]
  GTU79_20010: ABC transporter ATP-binding protein [K02032]
  GTU79_21575: ATP-binding cassette domain-containing protein [K02032]
  GTU79_24140: ABC transporter ATP-binding protein [K02032]
  GTU79_24840: ABC transporter ATP-binding protein [K02032]
  GTU79_29285: ABC transporter ATP-binding protein [K02032]
  GTU79_04455: tagatose-bisphosphate aldolase [K01635; EC 4.1.2.40]
  yidC (GTU79_29960): membrane protein insertase YidC [K03217]
  secE (GTU79_28245): preprotein translocase subunit SecE [K03073]
  secG (GTU79_23725): preprotein translocase subunit SecG [K03075]
  secY (GTU79_02660): preprotein translocase subunit SecY [K03076]
  yajC (GTU79_06645): preprotein translocase subunit YajC [K03210]
  secA (GTU79_23125): preprotein translocase subunit SecA [K03070; EC 7.4.2.8]
  ftsY (GTU79_00965): signal recognition particle-docking protein FtsY [K03110]
  secB (GTU79_28745): protein-export chaperone SecB [K03071]
  ffh (GTU79_22355): signal recognition particle protein [K03106; EC 3.6.5.4]
